Lipid IV(A) biosynthesis in Lysobacter daejeonensis GH1-9

Class: Glycolipid biosynthesis. Proteins placed by automatic annotation (unreviewed entries).

Sub-pathway: lipid IV(A) from (3R)-3-hydroxytetradecanoyl-[acyl-carrier-protein] and UDP-N-acetyl-alpha-D-glucosamine
Step 1 of 6: acyl-[acyl-carrier-protein]--UDP-N-acetylglucosamine O-acyltransferase (EC 2.3.1.129). Genes: lpxA (N800_10660, A0A0A0EZV0)
  a (3R)-hydroxyacyl-[ACP] + UDP-N-acetyl-alpha-D-glucosamine = a UDP-3-O-[(3R)-3-hydroxyacyl]-N-acetyl-alpha-D-glucosamine + holo-[ACP] [RHEA:67812]
Step 2 of 6: UDP-3-O-acyl-N-acetylglucosamine deacetylase (EC 3.5.1.108). Genes: lpxC (N800_03585, A0A0A0EUH3)
  a UDP-3-O-[(3R)-3-hydroxyacyl]-N-acetyl-alpha-D-glucosamine + H2O = a UDP-3-O-[(3R)-3-hydroxyacyl]-alpha-D-glucosamine + acetate [RHEA:67816]
Step 4 of 6: UDP-2,3-diacylglucosamine diphosphatase (EC 3.6.1.54). Genes: lpxH (N800_05165, A0A0A0EY82)
  UDP-2-N,3-O-bis[(3R)-3-hydroxytetradecanoyl]-alpha-D-glucosamine + H2O = 2-N,3-O-bis[(3R)-3-hydroxytetradecanoyl]-alpha-D-glucosaminyl 1-phosphate + UMP + 2 H(+) [RHEA:25213]
Step 6 of 6: tetraacyldisaccharide 4'-kinase (EC 2.7.1.130). Genes: lpxK (N800_12445, A0A0A0F0U6)
  a lipid A disaccharide + ATP = a lipid IVA + ADP + H(+) [RHEA:67840]
